Organism: Oropetium thomaeum
Source: MapMan bin assignment (PLAZA 5.0)

Genes assigned to this bin (10):
Ot_Chr10_g24960, Ot_Chr1_g25848, Ot_Chr2_g26203, Ot_Chr3_g26329, Ot_Chr4_g00152, Ot_Chr4_g00375, Ot_Chr4_g00377, Ot_Chr4_g08326, Ot_Chr6_g01901, Ot_Chr9_g02350

MapMan bin: Solute transport > carrier-mediated transport > APC superfamily > SulP family > sulfate transporter (SULTR)
Identifier: 24.2.3.1.1
Parent bin: Solute transport > carrier-mediated transport > APC superfamily > SulP family
